L-methionine biosynthesis via de novo pathway in Pseudocercospora musae

Class: Amino-acid biosynthesis. Proteins placed by automatic annotation (unreviewed entries).

Sub-pathway: L-homoserine from L-aspartate
Step 2 of 3: aspartate-semialdehyde dehydrogenase (EC 1.2.1.11). Genes: AC579_8502 (A0A139IFX6)
  L-aspartate 4-semialdehyde + phosphate + NADP(+) = 4-phospho-L-aspartate + NADPH + H(+) [RHEA:24284]
Step 3 of 3: homoserine dehydrogenase (EC 1.1.1.3). Genes: AC579_8683 (A0A139I0F9)
  L-homoserine + NADP(+) = L-aspartate 4-semialdehyde + NADPH + H(+) [RHEA:15761]

Not placed at a step:
Other members. Genes: AC579_8548 (A0A139I8J9)
